L-histidine biosynthesis in Micromonospora craniellae

Class: Amino-acid biosynthesis. Proteins placed by automatic annotation (unreviewed entries).

Sub-pathway: L-histidine from 5-phospho-alpha-D-ribose 1-diphosphate
Step 1 of 9: ATP phosphoribosyltransferase (EC 2.4.2.17). Genes: hisG (D0Q02_23340, A0A372FTW1)
  1-(5-phospho-beta-D-ribosyl)-ATP + diphosphate = 5-phospho-alpha-D-ribose 1-diphosphate + ATP [RHEA:18473]
Step 2 of 9: phosphoribosyl-ATP diphosphatase (EC 3.6.1.31). Genes: hisE (D0Q02_23335, A0A372FUI5)
  1-(5-phospho-beta-D-ribosyl)-ATP + H2O = 1-(5-phospho-beta-D-ribosyl)-5'-AMP + diphosphate + H(+) [RHEA:22828]
Step 3 of 9: phosphoribosyl-AMP cyclohydrolase (EC 3.5.4.19); phosphoribosyl-ATP diphosphatase (EC 3.6.1.31). Genes: hisI (D0Q02_06645, A0A372G2U3)
  1-(5-phospho-beta-D-ribosyl)-5'-AMP + H2O = 1-(5-phospho-beta-D-ribosyl)-5-[(5-phospho-beta-D-ribosylamino)methylideneamino]imidazole-4-carboxamide [RHEA:20049]
  1-(5-phospho-beta-D-ribosyl)-ATP + H2O = 1-(5-phospho-beta-D-ribosyl)-5'-AMP + diphosphate + H(+) [RHEA:22828]
Step 4 of 9: 1-(5-phosphoribosyl)-5-[(5-phosphoribosylamino)methylideneamino]imidazole-4-carboxamide isomerase (EC 5.3.1.16). Genes: priA (D0Q02_06585, A0A372G2R4)
  1-(5-phospho-beta-D-ribosyl)-5-[(5-phospho-beta-D-ribosylamino)methylideneamino]imidazole-4-carboxamide = 5-[(5-phospho-1-deoxy-D-ribulos-1-ylimino)methylamino]-1-(5-phospho-beta-D-ribosyl)imidazole-4-carboxamide [RHEA:15469]
Step 5 of 9: imidazole glycerol-phosphate synthase (EC 4.3.2.10). Genes: hisF (D0Q02_06590, A0A372G389)
  5-[(5-phospho-1-deoxy-D-ribulos-1-ylimino)methylamino]-1-(5-phospho-beta-D-ribosyl)imidazole-4-carboxamide + L-glutamine = D-erythro-1-(imidazol-4-yl)glycerol 3-phosphate + 5-amino-1-(5-phospho-beta-D-ribosyl)imidazole-4-carboxamide + L-glutamate + H(+) [RHEA:24793]
Step 5 of 9: imidazole glycerol-phosphate synthase (EC 4.3.2.10); glutaminase (EC 3.5.1.2). Genes: hisH (D0Q02_06575, A0A372G2S8)
  5-[(5-phospho-1-deoxy-D-ribulos-1-ylimino)methylamino]-1-(5-phospho-beta-D-ribosyl)imidazole-4-carboxamide + L-glutamine = D-erythro-1-(imidazol-4-yl)glycerol 3-phosphate + 5-amino-1-(5-phospho-beta-D-ribosyl)imidazole-4-carboxamide + L-glutamate + H(+) [RHEA:24793]
  L-glutamine + H2O = L-glutamate + NH4(+) [RHEA:15889]
Step 6 of 9: imidazoleglycerol-phosphate dehydratase (EC 4.2.1.19). Genes: hisB (D0Q02_06565, A0A372G2E4)
  D-erythro-1-(imidazol-4-yl)glycerol 3-phosphate = 3-(imidazol-4-yl)-2-oxopropyl phosphate + H2O [RHEA:11040]
Step 7 of 9: histidinol-phosphate transaminase (EC 2.6.1.9). Genes: hisC (D0Q02_06560, A0A372G2V7)
  L-histidinol phosphate + 2-oxoglutarate = 3-(imidazol-4-yl)-2-oxopropyl phosphate + L-glutamate [RHEA:23744]
Step 8 of 9: histidinol-phosphatase (EC 3.1.3.15). Genes: hisN (D0Q02_01155, A0A372G521)
  L-histidinol phosphate + H2O = L-histidinol + phosphate [RHEA:14465]
Step 9 of 9: histidinol dehydrogenase (EC 1.1.1.23). Genes: hisD (D0Q02_06555, A0A372G2M4)
  L-histidinol + 2 NAD(+) + H2O = L-histidine + 2 NADH + 3 H(+) [RHEA:20641]
